2093857.46 (emmamglass/ProbioticsAndWomensHealth): Phosphonate and phosphinate metabolism
Organism: Dysosmobacter welbionis
3 reactions and 3 genes.
The model file names no subsystems; reactions are grouped by the subsystem or pathway that their identifiers have in BiGG, VMH, KEGG or MetaCyc, so a group may be only a fragment of its pathway.
Identifiers like sxi:SXIM_43020 are KEGG genes, often of other species, which seem to stand in for this genome's matching genes.

- Demethylphosphinothricin + Acetyl-CoA <-> N-Adpt + CoA + H+ in the cytosol. acetyl-CoA:demethylphosphinothricin N-acetyltransferase (EC 2.3.1.-, 2.3.1.183), encoded by sxi:SXIM_43020.
- Ciliatine + Pyruvate <-> L-Alanine + Phosphonoacetaldehyde in the cytosol. (2-Aminoethyl)phosphonate:pyruvate aminotransferase (EC 2.6.1.37), encoded by obj:EIO64_11390.
- Phosphonoacetaldehyde + H2O -> Acetaldehyde + Phosphate + H+ in the cytosol. 2-Phosphonoacetaldehyde phosphonohydrolase (EC 3.11.1.1), encoded by obj:EIO64_11395.

Genes: obj:EIO64_11395, sxi:SXIM_43020, obj:EIO64_11390